A KEGG organism pathway
Organism: Parerythrobacter aurantius (Prokaryotes > Bacteria > Alphaproteobacteria > Parerythrobacter)
Derived from the reference map by orthology, which does not show that the pathway is active here.
Only part of this genome's gene assignments is listed here.

[Genes]
* mraY (WAB17_01705): phospho-N-acetylmuramoyl-pentapeptide-transferase [K01000; EC 2.7.8.13]
* alr (WAB17_12055): alanine racemase [K01775; EC 5.1.1.1]
* murF (WAB17_01710): UDP-N-acetylmuramoyl-tripeptide--D-alanyl-D-alanine ligase [K01929; EC 6.3.2.10]
* murG (WAB17_01690): UDP-N-acetylglucosamine--N-acetylmuramyl-(pentapeptide) pyrophosphoryl-undecaprenol N-acetylglucosamine transferase [K02563; EC 2.4.1.227]

Name of this pathway: Vancomycin resistance - Parerythrobacter aurantius
KEGG pathway paui01502
Class: Human Diseases > Drug resistance: antimicrobial
